MapMan bin: Multi-process regulation > calcium-dependent signalling > SnRK2-interacting calcium sensor activities > SRC1-clade calcium sensor
Species: Capsicum annuum
Database: MapMan bin assignment (PLAZA 5.0)
Identifier: 27.7.3.3
Parent bin: Multi-process regulation > calcium-dependent signalling > SnRK2-interacting calcium sensor activities

Genes assigned to this bin (2):
- CAN.G129.51
- CAN.G404.64
